Phospholipid metabolism in Desulfopila aestuarii DSM 18488

Class: Lipid metabolism. Proteins placed by automatic annotation (unreviewed entries).

Member: acyl phosphate:glycerol-3-phosphate acyltransferase (EC 2.3.1.275). Genes: plsY (SAMN02745220_02843, A0A1M7Y9V1)
  an acyl phosphate + sn-glycerol 3-phosphate = a 1-acyl-sn-glycero-3-phosphate + phosphate [RHEA:34075]
Member: phosphate acyltransferase (EC 2.3.1.274). Genes: plsX (SAMN02745220_03775, A0A1M7YEU7)
  a fatty acyl-[ACP] + phosphate = an acyl phosphate + holo-[ACP] [RHEA:42292]
